Organism: Cervus elaphus hippelaphus. Proteins placed by automatic annotation (unreviewed entries).

Member: molybdopterin molybdotransferase (EC 2.10.1.1); molybdopterin adenylyltransferase (EC 2.7.7.75). Genes: Celaphus_00006071 (A0A212CU76)
  adenylyl-molybdopterin + molybdate = Mo-molybdopterin + AMP + H(+) [RHEA:35047]
  molybdopterin + ATP + H(+) = adenylyl-molybdopterin + diphosphate [RHEA:31331]
Member: cyclic pyranopterin monophosphate synthase (EC 4.6.1.17). Genes: Celaphus_00014285 (A0A212D547)
  (8S)-3',8-cyclo-7,8-dihydroguanosine 5'-triphosphate = cyclic pyranopterin phosphate + diphosphate [RHEA:49580]
Other members. Genes: MOCS2 (Celaphus_00017996, A0A212C898), Celaphus_00006072 (A0A212CT71)

Pathway: molybdopterin biosynthesis (cofactor biosynthesis) in Cervus elaphus hippelaphus.
